Organism: Linum usitatissimum
Source: PlantRegMap
Method: promoter motif matches that lie in conserved elements or pass the FunTFBS conservation filter

Targets with a functional binding site (FunTFBS) (109):
Lus10001060.g Lus10001079.g Lus10001149.g Lus10001802.g Lus10002318.g Lus10002420.g Lus10002499.g Lus10002504.g Lus10002642.g Lus10003572.g Lus10003794.g Lus10005242.g Lus10005518.g Lus10005548.g Lus10005710.g Lus10005766.g Lus10006214.g Lus10006538.g Lus10006713.g Lus10006813.g Lus10007460.g Lus10007513.g Lus10008510.g Lus10009544.g Lus10010133.g
Lus10010134.g Lus10010285.g Lus10010352.g Lus10010585.g Lus10010693.g Lus10012613.g Lus10012648.g Lus10012649.g Lus10012768.g Lus10013039.g Lus10013692.g Lus10014482.g Lus10014793.g Lus10015192.g Lus10015528.g Lus10015547.g Lus10015803.g Lus10016611.g Lus10017339.g Lus10017592.g Lus10018110.g Lus10018389.g Lus10018465.g Lus10018842.g Lus10019214.g
Lus10019963.g Lus10020368.g Lus10020659.g Lus10021267.g Lus10021366.g Lus10022105.g Lus10022480.g Lus10022658.g Lus10022712.g Lus10023062.g Lus10023194.g Lus10023243.g Lus10023308.g Lus10023872.g Lus10024956.g Lus10025402.g Lus10025450.g Lus10025600.g Lus10025737.g Lus10027176.g Lus10027480.g Lus10027583.g Lus10027896.g Lus10028223.g Lus10028538.g
Lus10029442.g Lus10029464.g Lus10029882.g Lus10030518.g Lus10031350.g Lus10031468.g Lus10032278.g Lus10032492.g Lus10032573.g Lus10032719.g Lus10033000.g Lus10033192.g Lus10033670.g Lus10033932.g Lus10034013.g Lus10035233.g Lus10035647.g Lus10035648.g Lus10035727.g Lus10035955.g Lus10036127.g Lus10036131.g Lus10036194.g Lus10037495.g Lus10037988.g
Lus10038511.g Lus10039896.g Lus10040336.g Lus10042115.g Lus10042332.g Lus10042647.g Lus10042810.g Lus10043172.g Lus10043175.g

Regulon: Lus10016849.g targets
